One subsystem of EMBL GEMs Methylocystis bryophila S285, a genome-scale metabolic model of Methylocystis bryophila S285: 5 reactions and 4 genes.
The model file names no subsystems; reactions are grouped by the subsystem or pathway that their identifiers have in BiGG, VMH, KEGG or MetaCyc, so a group may be only a fragment of its pathway.

reaction | equation | compartment | EC | gene rule | PMID
Ornithine carbamoyltransferase | Carbamoyl phosphate + L Ornithine ⇌ L-Citrulline + H+ + Phosphate | cytosol | 2.1.3.3 | WP_085771872.1 | -
Histidinol phosphate transaminase | L-Glutamate + 3-(Imidazol-4-yl)-2-oxopropyl phosphate → 2-Oxoglutarate + H+ + L-Histidinol phosphate | cytosol | 2.6.1.9 | WP_085772642.1 | -
Ornithine transaminase | 2-Oxoglutarate + L Ornithine → L-Glutamate + L-Glutamate 5-semialdehyde | cytosol | 2.6.1.13 | WP_085771307.1 | -
L methionine R oxide reductase  trdrd | Reduced thioredoxin + L methionine R oxide → H2O + L-Methionine + Oxidized thioredoxin | cytosol | - | WP_085770137.1 | -
L methionine R oxide  H2O2 | Hydrogen peroxide + L-Methionine → H2O + L methionine R oxide | cytosol | - | WP_085770137.1 | -

Subsystem: Amino acids and related molecules